Urea degradation in Aspergillus ruber CBS 135680

Class: Nitrogen metabolism. Proteins placed by automatic annotation (unreviewed entries).

Sub-pathway: CO(2) and NH(3) from urea (urease route)
Step 1 of 1: urease (EC 3.5.1.5). Genes: EURHEDRAFT_457783 (A0A017SBT7)
  urea + 2 H2O + H(+) = hydrogencarbonate + 2 NH4(+) [RHEA:20557]

Not placed at a step:
Other members. Genes: EURHEDRAFT_410083 (A0A017SJZ3)
